# Arginine and proline metabolism - Elioraea tepida
KEGG pathway elio00330
Organism: Elioraea tepida (Prokaryotes > Bacteria > Alphaproteobacteria > Elioraea)
Derived from the reference map by orthology, which does not show that the pathway is active here.
Class: Metabolism > Amino acid metabolism

Proline biosynthesis, glutamate => proline (module M00015, complete in this genome):
(1) L-Glutamate => L-Glutamyl 5-phosphate. ATP + L-Glutamate <=> ADP + L-Glutamyl 5-phosphate (R00239, EC 2.7.2.11). Catalysed by glutamate 5-kinase: KO353_04175.
(2) L-Glutamyl 5-phosphate => L-Glutamate 5-semialdehyde. L-Glutamate 5-semialdehyde + Orthophosphate + NADP+ <=> L-Glutamyl 5-phosphate + NADPH + H+ (R03313, EC 1.2.1.41). Catalysed by glutamate-5-semialdehyde dehydrogenase: KO353_10690.
(3) L-Glutamate 5-semialdehyde <=> (S)-1-Pyrroline-5-carboxylate. L-Glutamate 5-semialdehyde <=> (S)-1-Pyrroline-5-carboxylate + H2O (R03314). Non-enzymatic.
(4) (S)-1-Pyrroline-5-carboxylate <=> L-Proline. L-Proline + NADP+ <=> (S)-1-Pyrroline-5-carboxylate + NADPH + H+ (R01251, EC 1.5.1.2). Catalysed by pyrroline-5-carboxylate reductase: KO353_06530.

Polyamine biosynthesis, arginine => ornithine => putrescine (module M00134, complete in this genome):
(1) L-Arginine => L-Ornithine. L-Arginine + H2O <=> L-Ornithine + Urea (R00551, EC 3.5.3.1). Catalysed by arginase: KO353_08180.
(2) L-Ornithine => Putrescine. L-Ornithine <=> Putrescine + CO2 (R00670, EC 4.1.1.17). Catalysed by ornithine decarboxylase: KO353_10005.

Polyamine biosynthesis, arginine => agmatine => putrescine => spermidine (module M00133, partly present):
(1) L-Arginine => Agmatine. Reaction R00566. No gene is listed for this step.
(2) Agmatine => Putrescine. Reaction R01157. No gene is listed for this step.
(3) New starting compound: S-Adenosyl-L-methionine => S-Adenosylmethioninamine. S-Adenosyl-L-methionine + H+ <=> S-Adenosylmethioninamine + CO2 (R00178, EC 4.1.1.50). Catalysed by S-adenosylmethionine decarboxylase: speD (KO353_03310).
(4) S-Adenosylmethioninamine + Putrescine => Spermidine. S-Adenosylmethioninamine + Putrescine <=> 5'-Methylthioadenosine + Spermidine (R01920, EC 2.5.1.16). Catalysed by spermidine synthase: KO353_15455, speE (KO353_03305).

Further reactions:
N4-Acetylaminobutanal => 4-Acetamidobutanoate. N4-Acetylaminobutanal + NAD+ + H2O <=> 4-Acetamidobutanoate + NADH + H+ (R05050, EC 1.2.1.3). Catalysed by aldehyde dehydrogenase (NAD+): KO353_02250, KO353_02480.
(S)-1-Pyrroline-5-carboxylate <=> L-Proline. L-Proline + NAD+ <=> (S)-1-Pyrroline-5-carboxylate + NADH + H+ (R01248, EC 1.5.1.2). Catalysed by pyrroline-5-carboxylate reductase: KO353_06530.
4-Guanidinobutanamide => 4-Guanidinobutanoate. 4-Guanidinobutanamide + H2O <=> 4-Guanidinobutanoate + Ammonia (R03180, EC 3.5.1.4). Catalysed by amidase: KO353_00810, KO353_08505.
Octopine => L-Arginine. Octopine + H2O + Acceptor <=> L-Arginine + Pyruvate + Reduced acceptor (R12707). Catalysed by octopine oxidase subunit A: KO353_11675; octopine oxidase subunit B: KO353_11665.
4-Aminobutyraldehyde => 4-Aminobutanoate. 4-Aminobutyraldehyde + NADP+ + H2O <=> 4-Aminobutanoate + NADPH + H+ (R01986, EC 1.2.1.3). Catalysed by aldehyde dehydrogenase (NAD+): KO353_02250, KO353_02480.
4-Aminobutyraldehyde => 4-Aminobutanoate. 4-Aminobutyraldehyde + NAD+ + H2O <=> 4-Aminobutanoate + NADH + H+ (R02549, EC 1.2.1.3). Catalysed by aldehyde dehydrogenase (NAD+): KO353_02250, KO353_02480.
Creatinine <=> Creatine. Creatinine + H2O <=> Creatine (R01884, EC 3.5.2.10). Catalysed by creatinine amidohydrolase: KO353_14035, KO353_02560, KO353_05250.
Creatinine => N-Methylhydantoin. Creatinine + H2O <=> N-Methylhydantoin + Ammonia (R02922, EC 3.5.4.21). Catalysed by cytosine/creatinine deaminase: KO353_02535.
N-Methylhydantoin <=> N-Carbamoylsarcosine. ATP + N-Methylhydantoin + 2 H2O <=> ADP + Orthophosphate + N-Carbamoylsarcosine (R03187, EC 3.5.2.14). Catalysed by N-methylhydantoinase A: KO353_10790, KO353_11650, KO353_12890, KO353_04105; N-methylhydantoinase B: KO353_10785, KO353_11645, KO353_12895, KO353_04085.
L-1-Pyrroline-3-hydroxy-5-carboxylate => Hydroxyproline. Hydroxyproline + NAD+ <=> L-1-Pyrroline-3-hydroxy-5-carboxylate + NADH + H+ (R03291, EC 1.5.1.2). Catalysed by pyrroline-5-carboxylate reductase: KO353_06530.
L-1-Pyrroline-3-hydroxy-5-carboxylate => Hydroxyproline. Hydroxyproline + NADP+ <=> L-1-Pyrroline-3-hydroxy-5-carboxylate + NADPH + H+ (R03293, EC 1.5.1.2). Catalysed by pyrroline-5-carboxylate reductase: KO353_06530.
L-erythro-4-Hydroxyglutamate => (4R)-4-Hydroxy-2-oxoglutarate. L-erythro-4-Hydroxyglutamate + 2-Oxoglutarate <=> (4R)-4-Hydroxy-2-oxoglutarate + L-Glutamate (R05052, EC 2.6.1.1). Catalysed by aspartate aminotransferase: KO353_11500, KO353_11505.
L-erythro-4-Hydroxyglutamate => (4R)-4-Hydroxy-2-oxoglutarate. D-Aspartate + (4R)-4-Hydroxy-2-oxoglutarate <=> Oxaloacetate + L-erythro-4-Hydroxyglutamate (R05053, EC 2.6.1.21). Catalysed by D-alanine transaminase: KO353_02120.
Peptide => L-Proline. Peptide + H2O <=> L-Proline + Peptide (R00135, EC 3.4.11.5). Catalysed by proline iminopeptidase: pip (KO353_02745).

Modules complete in this genome:
Polyamine biosynthesis, arginine => ornithine => putrescine (M00134)
Proline biosynthesis, glutamate => proline (M00015)
